N-acetylneuraminate degradation in Haliaeetus albicilla

Class: Amino-sugar metabolism. Proteins placed by automatic annotation (unreviewed entries).

Sub-pathway: D-fructose 6-phosphate from N-acetylneuraminate
Step 4 of 5: N-acetylglucosamine-6-phosphate deacetylase (EC 3.5.1.25). Genes: Amdhd2 (HALALB_R00709, A0A7K7NKU6)
  N-acetyl-D-glucosamine 6-phosphate + H2O = D-glucosamine 6-phosphate + acetate [RHEA:22936]
